Carbohydrate metabolism > nucleotide sugar biosynthesis > GDP-D-mannose biosynthesis > GDP-D-mannose pyrophosphorylase (VTC1)
Oryza sativa ssp. indica, MapMan bin assignment (PLAZA 5.0)

Identifier: 3.13.1.1
Parent bin: Carbohydrate metabolism > nucleotide sugar biosynthesis > GDP-D-mannose biosynthesis

Genes assigned to this bin (4):
OsR498G0102328500.01, OsR498G0305644600.01, OsR498G0815508000.01, OsR498G0815508600.01
